Pathway: Nucleotide excision repair - Clavibacter capsici
KEGG pathway ccap03420
Organism: Clavibacter capsici (Prokaryotes > Bacteria > Actinomycetota > Clavibacter)
The steps and any description are KEGG's general ones. This genome's genes are matched to them by orthology.
Class: Genetic Information Processing > Replication and repair

[Genes]
  AES38_11065: transcription-repair coupling factor [K03723; EC 5.6.2.4]
  AES38_02300: ABC transporter [K03701]
  AES38_08465: excinuclease ABC subunit A [K03701]
  AES38_08470: excinuclease ABC subunit B [K03702]
  AES38_08460: excinuclease ABC subunit C [K03703]
  AES38_05565: ATP-dependent DNA helicase [K03657; EC 5.6.2.4]
  AES38_05580: ATP-dependent DNA helicase [K03657; EC 5.6.2.4]
  AES38_12320: ATP-dependent DNA helicase PcrA [K03657; EC 5.6.2.4]
  AES38_08495: DNA polymerase I [K02335; EC 2.7.7.7]
  AES38_06635: aromatic ring-opening dioxygenase LigA [K01972; EC 6.5.1.2]
  AES38_11920: helicase [K10843; EC 5.6.2.4]
